Potri.008G215600 targets
Populus trichocarpa, PlantRegMap

Method: promoter motif matches that lie in conserved elements or pass the FunTFBS conservation filter

Targets with a functional binding site (FunTFBS) (214):
Potri.001G007300, Potri.001G037600, Potri.001G048300, Potri.001G053900, Potri.001G063100, Potri.001G067700, Potri.001G083000, Potri.001G083400, Potri.001G083900, Potri.001G098200, Potri.001G101500, Potri.001G128700, Potri.001G129100, Potri.001G142300, Potri.001G186500, Potri.001G188300, Potri.001G191500, Potri.001G210200, Potri.001G258300, Potri.001G279200, Potri.001G288600, Potri.001G304000, Potri.001G325400, Potri.001G367900, Potri.001G385600,
Potri.001G410400, Potri.002G023000, Potri.002G030400, Potri.002G125800, Potri.002G129400, Potri.002G158400, Potri.002G195500, Potri.002G199600, Potri.002G224400, Potri.002G243300, Potri.002G258600, Potri.003G025800, Potri.003G048900, Potri.003G049000, Potri.003G050100, Potri.003G053300, Potri.003G091900, Potri.003G092800, Potri.003G110100, Potri.003G145700, Potri.003G175700, Potri.003G182200, Potri.004G046400, Potri.004G047600, Potri.004G084200,
Potri.004G091200, Potri.004G091400, Potri.004G156000, Potri.004G158500, Potri.004G179700, Potri.004G188700, Potri.004G217900, Potri.004G227800, Potri.004G235900, Potri.005G022600, Potri.005G024400, Potri.005G039500, Potri.005G058000, Potri.005G060700, Potri.005G067900, Potri.005G093900, Potri.005G120800, Potri.005G132500, Potri.005G132800, Potri.005G137500, Potri.005G160200, Potri.005G162600, Potri.005G162700, Potri.005G209000, Potri.005G211200,
Potri.005G218700, Potri.005G221900, Potri.005G222000, Potri.005G222100, Potri.005G223200, Potri.005G227700, Potri.005G235200, Potri.006G000500, Potri.006G068700, Potri.006G078900, Potri.006G102700, Potri.006G110500, Potri.006G112500, Potri.006G117700, Potri.006G142300, Potri.006G144900, Potri.006G145100, Potri.006G171300, Potri.006G184800, Potri.006G205600, Potri.006G213800, Potri.006G231300, Potri.006G231400, Potri.006G278500, Potri.007G000600,
Potri.007G001400, Potri.007G001500, Potri.007G042300, Potri.007G080500, Potri.007G093300, Potri.007G126500, Potri.007G145300, Potri.008G002600, Potri.008G014900, Potri.008G043000, Potri.008G047700, Potri.008G047900, Potri.008G056000, Potri.008G069100, Potri.008G142200, Potri.008G166000, Potri.008G204300, Potri.008G210000, Potri.009G019800, Potri.009G029600, Potri.009G054400, Potri.009G055600, Potri.009G101900, Potri.009G105700, Potri.009G117300,
Potri.010G005600, Potri.010G019400, Potri.010G028200, Potri.010G034800, Potri.010G043900, Potri.010G054700, Potri.010G056500, Potri.010G068800, Potri.010G143800, Potri.010G167300, Potri.010G177600, Potri.010G202600, Potri.010G204800, Potri.010G207100, Potri.010G211400, Potri.010G218900, Potri.010G234300, Potri.010G244700, Potri.011G052700, Potri.011G079800, Potri.011G109000, Potri.011G163400, Potri.012G007400, Potri.012G033800, Potri.012G038500,
Potri.012G044100, Potri.012G067700, Potri.012G071900, Potri.012G075900, Potri.012G106800, Potri.012G115900, Potri.012G130400, Potri.012G139400, Potri.013G044500, Potri.013G085700, Potri.013G099500, Potri.013G099900, Potri.013G105600, Potri.013G106600, Potri.013G158500, Potri.014G018800, Potri.014G086500, Potri.014G165600, Potri.014G179100, Potri.015G004000, Potri.015G016600, Potri.015G026400, Potri.015G061800, Potri.015G069900, Potri.015G080800,
Potri.015G094000, Potri.015G132200, Potri.015G137800, Potri.015G141800, Potri.016G011300, Potri.016G062900, Potri.016G072500, Potri.016G088800, Potri.016G099700, Potri.016G100000, Potri.016G103300, Potri.016G117400, Potri.017G005800, Potri.017G006200, Potri.017G033200, Potri.017G036600, Potri.017G084800, Potri.018G000700, Potri.018G002000, Potri.018G101500, Potri.018G102800, Potri.018G111400, Potri.018G152300, Potri.019G029400, Potri.019G039900,
Potri.019G062200, Potri.019G074600, Potri.019G074700, Potri.019G080400, Potri.019G107800, Potri.019G114100, Potri.019G123600, Potri.019G127800, Potri.019G132800, Potri.T003200, Potri.T003400, Potri.T139700, Potri.T140000, Potri.T171000

Targets with a motif in a conserved element (347):
Potri.001G001300, Potri.001G013300, Potri.001G021400, Potri.001G023100, Potri.001G032700, Potri.001G044400, Potri.001G055200, Potri.001G056500, Potri.001G096200, Potri.001G097200, Potri.001G102500, Potri.001G109200, Potri.001G132200, Potri.001G133400, Potri.001G146100, Potri.001G167800, Potri.001G181900, Potri.001G202700, Potri.001G203300, Potri.001G203500, Potri.001G203800, Potri.001G205400, Potri.001G208700, Potri.001G239800, Potri.001G258900,
Potri.001G276200, Potri.001G281600, Potri.001G312900, Potri.001G316700, Potri.001G317300, Potri.001G320500, Potri.001G326300, Potri.001G370900, Potri.001G391100, Potri.001G407300, Potri.001G456800, Potri.001G472400, Potri.002G015900, Potri.002G030700, Potri.002G039100, Potri.002G044200, Potri.002G047000, Potri.002G063000, Potri.002G068600, Potri.002G081300, Potri.002G084700, Potri.002G104500, Potri.002G105000, Potri.002G128100, Potri.002G138500,
Potri.002G144900, Potri.002G173400, Potri.002G199500, Potri.002G207200, Potri.002G213100, Potri.002G224000, Potri.002G236800, Potri.002G254400, Potri.003G012500, Potri.003G033100, Potri.003G037000, Potri.003G040000, Potri.003G043400, Potri.003G066500, Potri.003G077800, Potri.003G083800, Potri.003G085900, Potri.003G090700, Potri.003G100100, Potri.003G122700, Potri.003G144000, Potri.003G203100, Potri.003G214500, Potri.004G018000, Potri.004G049400,
Potri.004G051000, Potri.004G062900, Potri.004G128600, Potri.004G163100, Potri.004G177400, Potri.004G209600, Potri.004G216200, Potri.004G218600, Potri.004G218800, Potri.004G222100, Potri.005G000700, Potri.005G003400, Potri.005G012400, Potri.005G049200, Potri.005G057200, Potri.005G066600, Potri.005G077000, Potri.005G110300, Potri.005G112800, Potri.005G132300, Potri.005G132700, Potri.005G132900, Potri.005G133100, Potri.005G138100, Potri.005G145500,
Potri.005G156700, Potri.005G160500, Potri.005G165200, Potri.005G172300, Potri.005G176500, Potri.005G208900, Potri.005G212800, Potri.005G213000, Potri.005G226300, Potri.005G259700, Potri.005G259800, Potri.006G005800, Potri.006G007000, Potri.006G040700, Potri.006G042000, Potri.006G044800, Potri.006G048300, Potri.006G050700, Potri.006G053100, Potri.006G080500, Potri.006G083200, Potri.006G084500, Potri.006G087800, Potri.006G090000, Potri.006G091600,
Potri.006G104700, Potri.006G115700, Potri.006G130000, Potri.006G131300, Potri.006G132500, Potri.006G139800, Potri.006G167600, Potri.006G188700, Potri.006G188900, Potri.006G233300, Potri.006G242900, Potri.006G249000, Potri.006G249100, Potri.006G252400, Potri.006G253300, Potri.006G257900, Potri.006G271400, Potri.006G279200, Potri.006G280200, Potri.007G019000, Potri.007G040200, Potri.007G053600, Potri.007G070000, Potri.007G087700, Potri.007G089800,
Potri.007G093800, Potri.007G101900, Potri.007G108100, Potri.007G132900, Potri.008G005100, Potri.008G008900, Potri.008G010700, Potri.008G014800, Potri.008G015400, Potri.008G045600, Potri.008G046700, Potri.008G071300, Potri.008G103300, Potri.008G110100, Potri.008G126700, Potri.008G127800, Potri.008G131700, Potri.008G139000, Potri.008G145600, Potri.008G152100, Potri.008G152800, Potri.008G154200, Potri.008G154300, Potri.008G165700, Potri.008G175100,
Potri.008G189700, Potri.008G191600, Potri.008G210300, Potri.008G217900, Potri.008G223900, Potri.008G224400, Potri.008G224500, Potri.008G224600, Potri.009G005900, Potri.009G020300, Potri.009G062200, Potri.009G062500, Potri.009G097200, Potri.009G124700, Potri.009G130100, Potri.009G131900, Potri.009G149300, Potri.009G149400, Potri.009G161900, Potri.009G169600, Potri.009G170100, Potri.010G011800, Potri.010G041400, Potri.010G045800, Potri.010G051200,
Potri.010G051300, Potri.010G057300, Potri.010G060300, Potri.010G062400, Potri.010G072900, Potri.010G075000, Potri.010G086800, Potri.010G086900, Potri.010G088300, Potri.010G117800, Potri.010G119700, Potri.010G121300, Potri.010G125000, Potri.010G127700, Potri.010G169100, Potri.010G174700, Potri.010G176200, Potri.010G180200, Potri.010G204000, Potri.010G214900, Potri.010G230700, Potri.010G246500, Potri.011G015600, Potri.011G032400, Potri.011G053900,
Potri.011G066600, Potri.011G068400, Potri.011G072000, Potri.011G074200, Potri.011G074300, Potri.011G078200, Potri.011G086800, Potri.011G155000, Potri.011G169100, Potri.012G015400, Potri.012G021900, Potri.012G031600, Potri.012G039300, Potri.012G041200, Potri.012G074400, Potri.012G101200, Potri.012G104800, Potri.012G110400, Potri.012G125300, Potri.012G132800, Potri.012G139500, Potri.012G142100, Potri.013G035900, Potri.013G050600, Potri.013G070200,
Potri.013G105000, Potri.013G105100, Potri.013G107300, Potri.013G107400, Potri.013G108200, Potri.013G115500, Potri.013G134300, Potri.013G139500, Potri.013G140100, Potri.013G140300, Potri.013G147400, Potri.013G152500, Potri.014G034600, Potri.014G034700, Potri.014G036400, Potri.014G048000, Potri.014G066200, Potri.014G066900, Potri.014G069300, Potri.014G072700, Potri.014G085400, Potri.014G091200, Potri.014G122700, Potri.014G124200, Potri.014G124800,
Potri.014G185400, Potri.014G185700, Potri.014G186000, Potri.014G186600, Potri.014G192900, Potri.014G193400, Potri.015G008800, Potri.015G018900, Potri.015G027600, Potri.015G037800, Potri.015G095700, Potri.015G121500, Potri.016G002800, Potri.016G015000, Potri.016G029600, Potri.016G073400, Potri.016G086200, Potri.016G117100, Potri.016G117200, Potri.016G121600, Potri.016G125900, Potri.017G001100, Potri.017G014500, Potri.017G014600, Potri.017G022800,
Potri.017G037000, Potri.017G037500, Potri.017G060500, Potri.017G078600, Potri.017G087300, Potri.017G095100, Potri.017G116800, Potri.017G126100, Potri.018G028700, Potri.018G030000, Potri.018G032300, Potri.018G039000, Potri.018G040100, Potri.018G044900, Potri.018G048700, Potri.018G053700, Potri.018G066300, Potri.018G073700, Potri.018G081300, Potri.018G083300, Potri.018G085300, Potri.018G085400, Potri.018G101400, Potri.018G103500, Potri.018G139600,
Potri.019G025700, Potri.019G051900, Potri.019G058100, Potri.019G130300, Potri.019G132600, Potri.019G133200, Potri.T006600, Potri.T006700, Potri.T007000, Potri.T044400, Potri.T062400, Potri.T107800, Potri.T135400, Potri.T140800, Potri.T140900, Potri.T141000, Potri.T141200, Potri.T151400, Potri.T159800, Potri.T165700, Potri.T169800, Potri.T175600
